Peptidoglycan biosynthesis - Aeromonas sanarellii
KEGG pathway asaa00550
Organism: Aeromonas sanarellii (Prokaryotes > Bacteria > other Gammaproteobacteria > Aeromonas)
Derived from the reference map by orthology, which does not show that the pathway is active here.
Class: Metabolism > Glycan biosynthesis and metabolism

Peptidoglycan is a macromolecule made of long aminosugar strands cross-linked by short peptides. It forms the cell wall in bacteria surrounding the cytoplasmic membrane. The glycan strands are typically comprised of repeating N-acetylglucosamine (GlcNAc) and N-acetylmuramic acid (MurNAc) disaccharides. Each MurNAc is linked to a peptide of three to five amino acid residues. Disaccharide subunits are first assembled on the cytoplasmic side of the bacterial membrane on a polyisoprenoid anchor (lipid I and II). Polymerization of disaccharide subunits by transglycosylases and cross-linking of glycan strands by transpeptidases occur on the other side of the membrane. Bacterial cell wall biosynthesis inhibitors form a major class of antibiotics.

Reactions:
  UDP-N-acetyl-alpha-D-glucosamine => UDP-N-acetyl-3-(1-carboxyvinyl)-D-glucosamine. Phosphoenolpyruvate + UDP-N-acetyl-alpha-D-glucosamine <=> UDP-N-acetyl-3-(1-carboxyvinyl)-D-glucosamine + Orthophosphate (R00660, EC 2.5.1.7). Catalysed by UDP-N-acetylglucosamine 1-carboxyvinyltransferase: murA (KXJ75_22020).
  UDP-N-acetyl-3-(1-carboxyvinyl)-D-glucosamine => UDP-N-acetylmuramate. UDP-N-acetylmuramate + NAD+ <=> UDP-N-acetyl-3-(1-carboxyvinyl)-D-glucosamine + NADH + H+ (R03191, EC 1.3.1.98). Catalysed by UDP-N-acetylmuramate dehydrogenase: murB (KXJ75_22810).
  UDP-N-acetylmuramate => UDP-N-acetylmuramoyl-L-alanine. ATP + UDP-N-acetylmuramate + L-Alanine <=> ADP + Orthophosphate + UDP-N-acetylmuramoyl-L-alanine (R03193, EC 6.3.2.8). Catalysed by UDP-N-acetylmuramate--alanine ligase: murC (KXJ75_02535).
  UDP-N-acetylmuramoyl-L-alanine => UDP-N-acetylmuramoyl-L-alanyl-D-glutamate. ATP + UDP-N-acetylmuramoyl-L-alanine + D-Glutamate <=> ADP + Orthophosphate + UDP-N-acetylmuramoyl-L-alanyl-D-glutamate (R02783, EC 6.3.2.9). Catalysed by UDP-N-acetylmuramoylalanine--D-glutamate ligase: murD (KXJ75_02520).
  UDP-N-acetylmuramoyl-L-alanyl-gamma-D-glutamyl-L-lysine + D-Alanyl-D-alanine => UDPMurNAc(oyl-L-Ala-D-gamma-Glu-L-Lys-D-Ala-D-Ala). ATP + UDP-N-acetylmuramoyl-L-alanyl-gamma-D-glutamyl-L-lysine + D-Alanyl-D-alanine <=> ADP + Orthophosphate + UDPMurNAc(oyl-L-Ala-D-gamma-Glu-L-Lys-D-Ala-D-Ala) (R04573, EC 6.3.2.10). Catalysed by UDP-N-acetylmuramoyl-tripeptide--D-alanyl-D-alanine ligase: murF (KXJ75_02510).
  UDPMurNAc(oyl-L-Ala-D-gamma-Glu-L-Lys-D-Ala-D-Ala) + di-trans,poly-cis-Undecaprenyl phosphate => MurAc(oyl-L-Ala-D-gamma-Glu-L-Lys-D-Ala-D-Ala)-diphospho-undecaprenol. UDPMurNAc(oyl-L-Ala-D-gamma-Glu-L-Lys-D-Ala-D-Ala) + di-trans,poly-cis-Undecaprenyl phosphate <=> UMP + MurAc(oyl-L-Ala-D-gamma-Glu-L-Lys-D-Ala-D-Ala)-diphospho-undecaprenol (R05629, EC 2.7.8.13). Catalysed by phospho-N-acetylmuramoyl-pentapeptide-transferase: mraY (KXJ75_02515).
  MurAc(oyl-L-Ala-D-gamma-Glu-L-Lys-D-Ala-D-Ala)-diphospho-undecaprenol => Undecaprenyl-diphospho-N-acetylmuramoyl-(N-acetylglucosamine)-L-alanyl-gamma-D-glutamyl-L-lysyl-D-alanyl-D-alanine. MurAc(oyl-L-Ala-D-gamma-Glu-L-Lys-D-Ala-D-Ala)-diphospho-undecaprenol + UDP-N-acetyl-alpha-D-glucosamine <=> Undecaprenyl-diphospho-N-acetylmuramoyl-(N-acetylglucosamine)-L-alanyl-gamma-D-glutamyl-L-lysyl-D-alanyl-D-alanine + UDP (R05662, EC 2.4.1.227). Catalysed by UDP-N-acetylglucosamine--N-acetylmuramyl-(pentapeptide) pyrophosphoryl-undecaprenol N-acetylglucosamine transferase: murG (KXJ75_02530).
  UDP-N-acetylmuramoyl-L-alanyl-D-glutamate => UDP-N-acetylmuramoyl-L-alanyl-gamma-D-glutamyl-meso-2,6-diaminopimelate. ATP + UDP-N-acetylmuramoyl-L-alanyl-D-glutamate + meso-2,6-Diaminoheptanedioate <=> ADP + Orthophosphate + UDP-N-acetylmuramoyl-L-alanyl-gamma-D-glutamyl-meso-2,6-diaminopimelate (R02788, EC 6.3.2.13). Catalysed by UDP-N-acetylmuramoyl-L-alanyl-D-glutamate--2,6-diaminopimelate ligase: murE (KXJ75_02505).
  UDP-N-acetylmuramoyl-L-alanyl-gamma-D-glutamyl-meso-2,6-diaminopimelate + D-Alanyl-D-alanine => UDP-N-acetylmuramoyl-L-alanyl-D-glutamyl-6-carboxy-L-lysyl-D-alanyl-D-alanine. ATP + UDP-N-acetylmuramoyl-L-alanyl-gamma-D-glutamyl-meso-2,6-diaminopimelate + D-Alanyl-D-alanine <=> ADP + Orthophosphate + UDP-N-acetylmuramoyl-L-alanyl-D-glutamyl-6-carboxy-L-lysyl-D-alanyl-D-alanine (R04617, EC 6.3.2.10). Catalysed by UDP-N-acetylmuramoyl-tripeptide--D-alanyl-D-alanine ligase: murF.
  UDP-N-acetylmuramoyl-L-alanyl-D-glutamyl-6-carboxy-L-lysyl-D-alanyl-D-alanine + di-trans,poly-cis-Undecaprenyl phosphate => Undecaprenyl-diphospho-N-acetylmuramoyl-L-alanyl-D-glutamyl-meso-2,6-diaminopimeloyl-D-alanyl-D-alanine. UDP-N-acetylmuramoyl-L-alanyl-D-glutamyl-6-carboxy-L-lysyl-D-alanyl-D-alanine + di-trans,poly-cis-Undecaprenyl phosphate <=> UMP + Undecaprenyl-diphospho-N-acetylmuramoyl-L-alanyl-D-glutamyl-meso-2,6-diaminopimeloyl-D-alanyl-D-alanine (R05630, EC 2.7.8.13). Catalysed by phospho-N-acetylmuramoyl-pentapeptide-transferase: mraY.
  Undecaprenyl-diphospho-N-acetylmuramoyl-L-alanyl-D-glutamyl-meso-2,6-diaminopimeloyl-D-alanyl-D-alanine => Undecaprenyl-diphospho-N-acetylmuramoyl-(N-acetylglucosamine)-L-alanyl-D-glutamyl-meso-2,6-diaminopimeloyl-D-alanyl-D-alanine. Undecaprenyl-diphospho-N-acetylmuramoyl-L-alanyl-D-glutamyl-meso-2,6-diaminopimeloyl-D-alanyl-D-alanine + UDP-N-acetyl-alpha-D-glucosamine <=> Undecaprenyl-diphospho-N-acetylmuramoyl-(N-acetylglucosamine)-L-alanyl-D-glutamyl-meso-2,6-diaminopimeloyl-D-alanyl-D-alanine + UDP (R05032, EC 2.4.1.227). Catalysed by UDP-N-acetylglucosamine--N-acetylmuramyl-(pentapeptide) pyrophosphoryl-undecaprenol N-acetylglucosamine transferase: murG.
  UDP-N-acetyl-3-(1-carboxyvinyl)-D-glucosamine => UDP-N-acetylmuramate. UDP-N-acetylmuramate + NADP+ <=> UDP-N-acetyl-3-(1-carboxyvinyl)-D-glucosamine + NADPH + H+ (R03192, EC 1.3.1.98). Catalysed by UDP-N-acetylmuramate dehydrogenase: murB.
  D-Alanine <=> D-Alanyl-D-alanine. ATP + 2 D-Alanine <=> ADP + Orthophosphate + D-Alanyl-D-alanine (R01150, EC 6.3.2.4). Catalysed by D-alanine-D-alanine ligase: KXJ75_12835.
  trans,trans-Farnesyl diphosphate => di-trans,poly-cis-Undecaprenyl diphosphate. trans,trans-Farnesyl diphosphate + 8 Isopentenyl diphosphate <=> di-trans,poly-cis-Undecaprenyl diphosphate + 8 Diphosphate (R06447, EC 2.5.1.31). Catalysed by undecaprenyl diphosphate synthase: uppS (KXJ75_17770).
  di-trans,poly-cis-Undecaprenyl diphosphate => di-trans,poly-cis-Undecaprenyl phosphate. di-trans,poly-cis-Undecaprenyl diphosphate + H2O <=> di-trans,poly-cis-Undecaprenyl phosphate + Orthophosphate (R05627, EC 3.6.1.27). Catalysed by undecaprenyl-diphosphatase: bacA (KXJ75_23215); undecaprenyl-diphosphatase: KXJ75_19555.

Other genes on the map:
  mtgA (KXJ75_11390): monofunctional biosynthetic peptidoglycan transglycosylase [K03814; EC 2.4.99.28]
  KXJ75_06020: PBP1A family penicillin-binding protein [K05366; EC 2.4.99.28, 3.4.16.4]
  mrcB (KXJ75_04015): penicillin-binding protein 1B [K05365; EC 2.4.99.28, 3.4.16.4]
  pbpC (KXJ75_09035): penicillin-binding protein 1C [K05367; EC 2.4.99.28]
  ftsW (KXJ75_02525): cell division protein FtsW [K03588; EC 2.4.99.28]
  rodA (KXJ75_05735): rod shape-determining protein RodA [K05837; EC 2.4.99.28]
  mrdA (KXJ75_05740): penicillin-binding protein 2 [K05515; EC 3.4.16.4]
  KXJ75_02500: peptidoglycan glycosyltransferase FtsI [K03587; EC 3.4.16.4]
  KXJ75_05720: D-alanyl-D-alanine carboxypeptidase [K07258; EC 3.4.16.4]
  dacB (KXJ75_09220): D-alanyl-D-alanine carboxypeptidase/D-alanyl-D-alanine-endopeptidase [K07259; EC 3.4.16.4, 3.4.21.-]
